Glycogen biosynthesis in Elysia chlorotica

Class: Glycan biosynthesis. Proteins placed by automatic annotation (unreviewed entries).

Member: glycogen(starch) synthase (EC 2.4.1.11). Genes: EGW08_007918 (A0A433TRY7)
  [(1->4)-alpha-D-glucosyl](n) + UDP-alpha-D-glucose = [(1->4)-alpha-D-glucosyl](n+1) + UDP + H(+) [RHEA:18549]
Member: UTP--glucose-1-phosphate uridylyltransferase (EC 2.7.7.9). Genes: EGW08_003080 (A0A3S1CCR4)
  alpha-D-glucose 1-phosphate + UTP + H(+) = UDP-alpha-D-glucose + diphosphate [RHEA:19889]
Other members. Genes: EGW08_023516 (A0A3S1AQ18)
